Exchange and demand reactions in Cephaloticoccus capnophilus CV41
Subsystem of EMBL GEMs Cephaloticoccus capnophilus CV41, a genome-scale metabolic model of Cephaloticoccus capnophilus CV41. It holds 115 reactions.

Boundary reactions, extracellular space, both ways: (S)-Propane-1,2-diol; D-Glucose; H2O; 1,4-alpha-D-glucan; H+; 2-Phosphoglycolate; L-Leucine; 4-Hydroxybenzoate; Chloride; L-alanine-D-glutamate-meso-2,6-diaminoheptanedioate-D-alanine; L-Arabinose; 4-Aminobutanoate; Acetaldehyde; Acetate; N-Acetyl-D-mannosamine; Phosphate; Ammonium; D-Alanine; Maltose; Maltotriose; N-Acetyl-D-glucosamine(anhydrous)N-Acetylmuramic acid; D Arabinose; Fe3+; Ornithine; L-Aspartate; L-Phenylalanine; Arsenite; Arsenate; Potassium; Methanol; Butyrate (n-C4:0); Calcium; Magnesium; Mn2+; Co2+; Zinc; Formate; Cold adapted KDO(2)-lipid (A); CO2; Cu2+; O2; L-Glutamate; Diacetyl; D-Lactate; Dimethyl sulfide; Dimethyl sulfoxide; DTMP; D-Galacturonate; Ethanol; H2; Fe2+; Folate; D-Fructose; D-Glucose 1-phosphate; Sn-Glycero-3-phosphoethanolamine; Alpha-D-Galactose 1-phosphate; D-Gluconate; D-Glucuronate; Beta-1,3/1,4-glucan (Barley, n=6, Glc beta1->3,4 Glc); Beta-1,3/1,4-glucan (Barley, n=4, Glc beta1->3,4 Glc); Glycerol 3-phosphate; D-Glyceraldehyde; Glycerol; 4-Amino-4-deoxy-L-arabinose modified core oligosaccharide lipid A (G. metallireducens, variant 1); 4-Amino-4-deoxy-L-arabinose modified core oligosaccharide lipid A (G. metallireducens, variant 2); Guanine; Hydrogen sulfide; Protoheme; 4-Hydroxyphenylacetate; Hypoxanthine; L-Isoleucine; Myo-Inositol; KDO(2)-lipid IV(A); Alpha L Arabinan; Lactose; KDO(2)-lipid (A); Laminaribiose; Laminarin (n=30 repeat units, beta -1,3 glc); D-Mannose 6-phosphate; Two linked disacharide pentapeptide murein units (uncrosslinked, middle of chain); Two disacharide linked murein units, pentapeptide crosslinked tetrapeptide (A2pm->D-ala) (middle of chain); Three disacharide linked murein units (pentapeptide crosslinked tetrapeptide (A2pm->D-ala) tetrapeptide corsslinked tetrapeptide (A2pm->D-ala)) (middle of chain); Two disacharide linked murein units, tetrapeptide corsslinked tetrapeptide (A2pm->D-ala) (middle of chain); Three disacharide linked murein units (tetrapeptide crosslinked tetrapeptide (A2pm->D-ala) & tetrapeptide corsslinked tetrapeptide (A2pm->D-ala)) (middle of chain); Two linked disacharide pentapeptide and tetrapeptide murein units (uncrosslinked, middle of chain); Two linked disacharide tetrapeptide murein units (uncrosslinked, middle of chain); Two linked disacharide tetrapeptide and tripeptide murein units (uncrosslinked, middle of chain); Two linked disacharide pentapeptide and tripeptide murein units (uncrosslinked, middle of chain); Melibiose; Molybdate; NMN; Nitrite; N Ribosylnicotinamide C11H15N2O5; Nitrate; Undecaprenyl diphosphate galactose-rhamnose-mannose-abequose-acetyl; Phenylacetic acid; Propionate (n-C3:0); Putrescine; Pullulan (n=1200 repeat units, alpha-1,4 and alph-1,6 bounds); Pyridoxine; Pyruvate; Sulfate; L-Valine; Ribitol; Spermidine; Urea; Sulfite; Thiamin; Toluene; Thiosulfate; Xanthine; D-Xylose.
Boundary reactions, cytosol, leaves the system: 5'-deoxyribose; Molybdate; Siroheme.